LPS core biosynthesis in Psychrobacter piscatorii

Class: Bacterial outer membrane biogenesis. Proteins placed by automatic annotation (unreviewed entries).

Member: lipid IVA 3-deoxy-D-manno-octulosonic acid transferase (EC 2.4.99.12). Genes: AS194_12835 (A0A0T6DP43)
  lipid IVA (E. coli) + CMP-3-deoxy-beta-D-manno-octulosonate = alpha-Kdo-(2->6)-lipid IVA (E. coli) + CMP + H(+) [RHEA:28066]
